Organism: Chenopodium quinoa
Source: MapMan bin assignment (MapMan store resource 546)

Genes assigned to this bin (6):
aur62000607-ra, aur62006112-ra, aur62006958-ra, aur62017155-ra, aur62019376-ra, aur62035650-ra

MapMan bin: Vesicle trafficking > anterograde trafficking > Coat protein II (COPII) coatomer machinery > regulatory protein (SFT2)
Identifier: 22.1.1.4
Parent bin: Vesicle trafficking > anterograde trafficking > Coat protein II (COPII) coatomer machinery
